# Protein export - Leptospira interrogans serovar Copenhageni
KEGG pathway lic03060
Organism: Leptospira interrogans serovar Copenhageni (Prokaryotes > Bacteria > Spirochaetota > Leptospira)
Projected from a reference pathway through KEGG orthologs, so not all of it need apply to this organism.
Class: Genetic Information Processing > Folding, sorting and degradation

Genes:
- secA (LIC_11944): preprotein translocase subunit SecA [K03070; EC 7.4.2.8]
- secD (LIC_12538): preprotein translocase subunit SecD [K03072]
- secE (LIC_10747): preprotein translocase subunit SecE [K03073]
- secF (LIC_12537): preprotein translocase subunit SecF [K03074]
- secG (LIC_12095): preprotein translocase subunit SecG [K03075]
- secY (LIC_12853): preprotein translocase subunit SecY [K03076]
- lepB (LIC_10478): signal peptidase I [K03100; EC 3.4.21.89]
- LIC_11233: signal peptidase I [K03100; EC 3.4.21.89]
- sipA (LIC_12086): signal peptidase I [K03100; EC 3.4.21.89]
- lspA (LIC_12389): signal peptidase II [K03101; EC 3.4.23.36]
- tatA (LIC_11980): sec-independent protein translocase protein TatA [K03116]
- tatC (LIC_11981): sec-independent protein translocase protein TatC [K03118]
- yajC (LIC_12540): preprotein translocase subunit YajC [K03210]
- LIC_10157: YidC/Oxa1 family membrane protein insertase [K03217]
